Chlorocyclohexane and chlorobenzene degradation - Kribbella flavida
KEGG pathway kfl00361
Organism: Kribbella flavida (Prokaryotes > Bacteria > Actinomycetota > Kribbella)
Projected from a reference pathway through KEGG orthologs, so not all of it need apply to this organism.
Class: Metabolism > Xenobiotics biodegradation and metabolism

## Reactions
* 1,3,4,6-Tetrachloro-1,4-cyclohexadiene => 2,4,5-Trichloro-2,5-cyclohexadiene-1-ol. 1,3,4,6-Tetrachloro-1,4-cyclohexadiene + H2O <=> 2,4,5-Trichloro-2,5-cyclohexadiene-1-ol + Hydrochloric acid (R05369, EC 3.8.1.5). Catalysed by haloalkane dehalogenase: Kfla_1983.
* 2,4,5-Trichloro-2,5-cyclohexadiene-1-ol => 2,5-Dichloro-2,5-cyclohexadiene-1,4-diol. 2,4,5-Trichloro-2,5-cyclohexadiene-1-ol + H2O <=> 2,5-Dichloro-2,5-cyclohexadiene-1,4-diol + Hydrochloric acid (R05370, EC 3.8.1.5). Catalysed by haloalkane dehalogenase: Kfla_1983.
* 2,5-Dichloro-carboxymethylenebut-2-en-4-olide => 2,5-Dichloro-4-oxohex-2-enedioate. 2,5-Dichloro-carboxymethylenebut-2-en-4-olide + H2O <=> 2,5-Dichloro-4-oxohex-2-enedioate (R06835, EC 3.1.1.45). Catalysed by carboxymethylenebutenolidase: Kfla_3733, Kfla_6971.
* Chloroacetic acid => Glycolate. Chloroacetic acid + H2O <=> Glycolate + Hydrochloric acid (R05287, EC 3.8.1.3). Catalysed by haloacetate dehalogenase: Kfla_0903, Kfla_5120, Kfla_6391.
* cis-2-Chloro-4-carboxymethylenebut-2-en-1,4-olide => 2-Chloromaleylacetate. cis-2-Chloro-4-carboxymethylenebut-2-en-1,4-olide + H2O <=> 2-Chloromaleylacetate (R05511, EC 3.1.1.45). Catalysed by carboxymethylenebutenolidase: Kfla_3733, Kfla_6971.
* trans-4-Carboxymethylenebut-2-en-4-olide => 2-Maleylacetate. trans-4-Carboxymethylenebut-2-en-4-olide + H2O <=> 2-Maleylacetate (R06838, EC 3.1.1.45). Catalysed by carboxymethylenebutenolidase: Kfla_3733, Kfla_6971.
* cis-4-Carboxymethylenebut-2-en-4-olide => 2-Maleylacetate. cis-4-Carboxymethylenebut-2-en-4-olide + H2O <=> 2-Maleylacetate (R03893, EC 3.1.1.45). Catalysed by carboxymethylenebutenolidase: Kfla_3733, Kfla_6971.
* Protoanemonin => cis-Acetylacrylate. Protoanemonin + H2O <=> cis-Acetylacrylate (R05510, EC 3.1.1.45). Catalysed by carboxymethylenebutenolidase: Kfla_3733, Kfla_6971.
* beta-1,2,3,4,5,6-Hexachlorocyclohexane => beta-2,3,4,5,6-Pentachlorocyclohexanol. beta-1,2,3,4,5,6-Hexachlorocyclohexane + H2O <=> beta-2,3,4,5,6-Pentachlorocyclohexanol + Hydrochloric acid (R07669, EC 3.8.1.5). Catalysed by haloalkane dehalogenase: Kfla_1983.
* beta-2,3,4,5,6-Pentachlorocyclohexanol => beta-2,3,5,6-Tetrachloro-1,4-cyclohexanediol. beta-2,3,4,5,6-Pentachlorocyclohexanol + H2O <=> beta-2,3,5,6-Tetrachloro-1,4-cyclohexanediol + Hydrochloric acid (R07670, EC 3.8.1.5). Catalysed by haloalkane dehalogenase: Kfla_1983.
* 2,3,5-Trichlorodienelactone => 2,3,5-Trichloromaleylacetate. 2,3,5-Trichlorodienelactone + H2O <=> 2,3,5-Trichloromaleylacetate (R09136, EC 3.1.1.45). Catalysed by carboxymethylenebutenolidase: Kfla_3733, Kfla_6971.

## Other genes on the map
* Kfla_4320: HAD-superfamily hydrolase, subfamily IA, variant 3
